A KEGG organism pathway
Organism: Triplophysa dalaica (Eukaryotes > Animals > Fishes > Cypriniformes)
Derived from the reference map by orthology, which does not show that the pathway is active here.

[Reactions]
  Riboflavin => FMN. ATP + Riboflavin <=> ADP + FMN (R00549, EC 2.7.1.26). Catalysed by riboflavin kinase: rfk (130406904).
  FMN => FAD. ATP + FMN <=> Diphosphate + FAD (R00161, EC 2.7.7.2). Catalysed by FAD synthetase: flad1 (130433549).
  FMN => Riboflavin. FMN + H2O <=> Riboflavin + Orthophosphate (R00548, EC 3.1.3.2). Catalysed by tartrate-resistant acid phosphatase type 5: acp5b (130413142), acp5a (130424932); low molecular weight phosphotyrosine protein phosphatase: acp1 (130409449); lysosomal acid phosphatase: acp2 (130418884).
  Riboflavin => Reduced riboflavin. Reduced riboflavin + NADP+ <=> Riboflavin + NADPH + H+ (R05707, EC 1.5.1.30). Catalysed by biliverdin reductase / flavin reductase: blvrb (130435551).
  FAD => FMN. FAD + H2O <=> AMP + FMN (R00160, EC 3.6.1.9). Catalysed by ectonucleotide pyrophosphatase/phosphodiesterase family member 1/3: 130415929, enpp1 (130434059).
  FAD => FADH2. FAD + NADPH + H+ <=> FADH2 + NADP+ (R09520, EC 1.5.1.30). Catalysed by biliverdin reductase / flavin reductase: blvrb.

This pathway is Riboflavin metabolism - Triplophysa dalaica.
KEGG pathway tdw00740
Class: Metabolism > Metabolism of cofactors and vitamins
